A KEGG organism pathway
Organism: Neobacillus phoenicis (Prokaryotes > Bacteria > Bacilli > Neobacillus)
Genes are placed on KEGG's reference pathway by orthology. The organism may not use every step.
Only part of this genome's gene assignments is listed here.

## Genes
  nth (AA0X95_12235): endonuclease III [K10773; EC 3.2.2.-, 4.2.99.18]

The pathway described above: Base excision repair - Neobacillus phoenicis
KEGG pathway npg03410
Class: Genetic Information Processing > Replication and repair

Base excision repair (BER) is the predominant DNA damage repair pathway for the processing of small base lesions, derived from oxidation and alkylation damages. BER is normally defined as DNA repair initiated by lesion-specific DNA glycosylases and completed by either of the two sub-pathways: short-patch BER where only one nucleotide is replaced and long-patch BER where 2-13 nucleotides are replaced. Each sub-pathway of BER relies on the formation of protein complexes that assemble at the site of the DNA lesion and facilitate repair in a coordinated fashion. This process of complex formation appears to provide an increase in specificity and efficiency to the BER pathway, thereby facilitating the maintenance of genome integrity by preventing the accumulation of highly toxic repair intermediates.
